One subsystem of AGORA2 Parvimonas micra ATCC 33270, a genome-scale metabolic model of Parvimonas micra ATCC 33270, version 2.01: 10 reactions and 7 genes.
Reactions are grouped by the subsystem they have in other AGORA2 strains.

1. 1-deoxy-D-xylulose 5-phosphate synthase, EC 4.1.3.37
   Glyceraldehyde 3-phosphate + H+ + Pyruvate → CO2 + 1-deoxy-D-xylulose 5-phosphate  (cytoplasm)
   Genes: 411465.1.1092.peg
   MetaNetX MNXR55306

2. 1-deoxy-D-xylulose reductoisomerase, reversible, EC 1.1.1.267
   1-deoxy-D-xylulose 5-phosphate + H+ + NADPH ⇌ 2-C-methyl-D-erythritol 4-phosphate + NADP+  (cytoplasm)
   MetaNetX MNXR1818

3. 2-C-methyl-D-erythritol 4-phosphate cytidylyltransferase, EC 2.7.7.60
   2-C-methyl-D-erythritol 4-phosphate + CTP + H+ → 4-(cytidine 5-diphospho)-2-C-methyl-D-erythritol + Diphosphate  (cytoplasm)
   Genes: 411465.1.peg.1237 or 411465.1.peg.1261
   MetaNetX MNXR69431

4. 4-(cytidine 5-diphospho)-2-C-methyl-D-erythritol kinase, EC 2.7.1.148
   4-(cytidine 5-diphospho)-2-C-methyl-D-erythritol + ATP → 2-phospho-4-(cytidine 5-diphospho)-2-C-methyl-D-erythritol + ADP + H+  (cytoplasm)
   Genes: 411465.1.peg.896
   MetaNetX MNXR1102

5. 2-C-methyl-D-erythritol 2,4-cyclodiphosphate synthase, EC 4.6.1.12
   2-phospho-4-(cytidine 5-diphospho)-2-C-methyl-D-erythritol → 2-C-methyl-D-erythritol 2,4-cyclodiphosphate + CMP  (cytoplasm)
   Genes: 411465.1.peg.1238
   MetaNetX MNXR3474

6. 2C-methyl-D-erythritol 2,4 cyclodiphosphate dehydratase, EC 1.17.7.1
   2-C-methyl-D-erythritol 2,4-cyclodiphosphate + NADH → 1-hydroxy-2-methyl-2-(E)-butenyl 4-diphosphate + H2O + NAD+  (cytoplasm)
   Genes: 411465.1.peg.1232
   MetaNetX MNXR55700

7. 4-hydroxy-3-methylbut-2-enyl diphosphate reductase (NADP), reversible, EC 1.17.1.2
   1-hydroxy-2-methyl-2-(E)-butenyl 4-diphosphate + H+ + NADPH ⇌ Dimethylallyl diphosphate + H2O + NADP+  (cytoplasm)
   MetaNetX MNXR71767

8. geranylgeranyltranstransferase, EC 2.5.1.81
   2-trans,6-trans,10-trans-geranylgeranyl diphosphate(3-) + Isopentenyl diphosphate → all-trans-Pentaprenyl diphosphate + Diphosphate  (cytoplasm)
   Genes: 411465.1.peg.1292
   MetaNetX MNXR71442

9. trans-pentaprenyltranstransferase, EC 2.5.1.90
   Isopentenyl diphosphate + all-trans-Pentaprenyl diphosphate → all-trans-Hexaprenyl diphosphate + Diphosphate  (cytoplasm)
   Genes: 411465.1.peg.1292
   MetaNetX MNXR74519

10. trans-hexaprenyltranstransferase, EC 2.5.1.30
   all-trans-Hexaprenyl diphosphate + Isopentenyl diphosphate → all-trans-Heptaprenyl diphosphate + Diphosphate  (cytoplasm)
   Genes: 411465.1.peg.1292
   MetaNetX MNXR69238

Subsystem: Terpenoid backbone biosynthesis